# RNA biosynthesis > DNA-dependent RNA polymerase complexes > RNA polymerase II complex > subunit NRPB3

Organism: Beta vulgaris subsp. vulgaris
Source: MapMan bin assignment (MapMan store resource 534)

Genes assigned to this bin (1):
- bv9_224160_zfsf

Identifier: 15.1.2.3
Parent bin: RNA biosynthesis > DNA-dependent RNA polymerase complexes > RNA polymerase II complex
